N(7)-methylguanine-tRNA biosynthesis in Saitoella complicata NRRL Y-17804

Class: tRNA modification. Proteins placed by automatic annotation (unreviewed entries).

Member: tRNA (guanine(46)-N(7))-methyltransferase (EC 2.1.1.33). Genes: TRM8 (G7K_3582-t1, A0A0E9NHU0)
  guanosine(46) in tRNA + S-adenosyl-L-methionine = N(7)-methylguanosine(46) in tRNA + S-adenosyl-L-homocysteine [RHEA:42708]
Other members. Genes: G7K_1806-t1 (A0A0E9ND21)
